Organism: Altererythrobacter xiamenensis. Proteins placed by automatic annotation (unreviewed entries).

Sub-pathway: UDP from UMP (UMPK route)
Step 1 of 1: UMP kinase (EC 2.7.4.22). Genes: pyrH (SAMN06297468_2334, A0A1Y6FFU0)
  UMP + ATP = UDP + ADP [RHEA:24400]

Sub-pathway: CTP from UDP
Step 2 of 2: CTP synthase (glutamine hydrolyzing) (EC 6.3.4.2). Genes: pyrG (SAMN06297468_2777, A0A1Y6FM97)
  UTP + L-glutamine + ATP + H2O = CTP + L-glutamate + ADP + phosphate + 2 H(+) [RHEA:26426]
  L-glutamine + H2O = L-glutamate + NH4(+) [RHEA:15889]
  UTP + NH4(+) + ATP = CTP + ADP + phosphate + 2 H(+) [RHEA:16597]

Pathway: CTP biosynthesis via de novo pathway (pyrimidine metabolism) in Altererythrobacter xiamenensis.
